Organism: Asparagus officinalis
Source: MapMan bin assignment (PLAZA 5.0)

Genes assigned to this bin (38):
evm.TU.AsparagusV1_01.1053.V1.1, evm.TU.AsparagusV1_01.2249.V1.1, evm.TU.AsparagusV1_01.3553.V1.1, evm.TU.AsparagusV1_01.694.V1.1, evm.TU.AsparagusV1_02.1137.V1.1, evm.TU.AsparagusV1_02.142.V1.1, evm.TU.AsparagusV1_02.219.V1.1, evm.TU.AsparagusV1_02.242.V1.1, evm.TU.AsparagusV1_03.114.V1.1, evm.TU.AsparagusV1_03.1329.V1.1, evm.TU.AsparagusV1_03.497.V1.1, evm.TU.AsparagusV1_04.1383.V1.1, evm.TU.AsparagusV1_04.1513.V1.1, evm.TU.AsparagusV1_04.1776.V1.1, evm.TU.AsparagusV1_05.3573.V1.1, evm.TU.AsparagusV1_05.541.V1.1, evm.TU.AsparagusV1_05.673.V1.1, evm.TU.AsparagusV1_06.201.V1.1, evm.TU.AsparagusV1_06.405.V1.1, evm.TU.AsparagusV1_07.1521.V1.1, evm.TU.AsparagusV1_07.2375.V1.1, evm.TU.AsparagusV1_07.2376.V1.1, evm.TU.AsparagusV1_07.2378.V1.1, evm.TU.AsparagusV1_07.341.V1.1, evm.TU.AsparagusV1_07.3510.V1.1,
evm.TU.AsparagusV1_07.3650.V1.1, evm.TU.AsparagusV1_07.3760.V1.1, evm.TU.AsparagusV1_07.772.V1.1, evm.TU.AsparagusV1_08.2688.V1.1, evm.TU.AsparagusV1_08.3121.V1.1, evm.TU.AsparagusV1_08.3430.V1.1, evm.TU.AsparagusV1_08.3524.V1.1, evm.TU.AsparagusV1_08.3525.V1.1, evm.TU.AsparagusV1_08.353.V1.1, evm.TU.AsparagusV1_08.571.V1.1, evm.TU.AsparagusV1_09.1442.V1.1, evm.TU.AsparagusV1_Unassigned.133.V1.1, evm.TU.AsparagusV1_Unassigned.865.V1.1

MapMan bin: Protein modification > phosphorylation > TKL protein kinase superfamily > RLCK-VII receptor-like protein kinase families > receptor-like protein kinase (RLCK-VIIa)
Identifier: 18.4.1.37.1
Parent bin: Protein modification > phosphorylation > TKL protein kinase superfamily > RLCK-VII receptor-like protein kinase families
